Organism: Citrus clementina
Source: PlantRegMap
Method: promoter scan with the factor's binding motif, no further support

Genes with the motif in their promoter (594):
Ciclev10010608m.g, Ciclev10019943m.g, Ciclev10033091m.g, Ciclev10007397m.g, Ciclev10014748m.g, Ciclev10020410m.g, Ciclev10004709m.g, Ciclev10022362m.g, Ciclev10000115m.g, Ciclev10010485m.g, Ciclev10007654m.g, Ciclev10028779m.g, Ciclev10017915m.g, Ciclev10015810m.g, Ciclev10002259m.g, Ciclev10014098m.g, Ciclev10023438m.g, Ciclev10028117m.g, Ciclev10023721m.g, Ciclev10000065m.g, Ciclev10002394m.g, Ciclev10006074m.g, Ciclev10033476m.g, Ciclev10014710m.g, Ciclev10030129m.g,
Ciclev10009327m.g, Ciclev10019899m.g, Ciclev10009103m.g, Ciclev10013407m.g, Ciclev10016162m.g, Ciclev10024817m.g, Ciclev10020230m.g, Ciclev10003626m.g, Ciclev10013425m.g, Ciclev10013845m.g, Ciclev10030268m.g, Ciclev10029638m.g, Ciclev10016252m.g, Ciclev10016063m.g, Ciclev10020441m.g, Ciclev10023751m.g, Ciclev10028358m.g, Ciclev10022244m.g, Ciclev10001334m.g, Ciclev10025555m.g, Ciclev10010310m.g, Ciclev10027827m.g, Ciclev10006304m.g, Ciclev10028995m.g, Ciclev10013841m.g,
Ciclev10015049m.g, Ciclev10020723m.g, Ciclev10000150m.g, Ciclev10006430m.g, Ciclev10006990m.g, Ciclev10003308m.g, Ciclev10024594m.g, Ciclev10020825m.g, Ciclev10017795m.g, Ciclev10003034m.g, Ciclev10008133m.g, Ciclev10017420m.g, Ciclev10005315m.g, Ciclev10003062m.g, Ciclev10003071m.g, Ciclev10002890m.g, Ciclev10008489m.g, Ciclev10021851m.g, Ciclev10029309m.g, Ciclev10013921m.g, Ciclev10008128m.g, Ciclev10018788m.g, Ciclev10020879m.g, Ciclev10001050m.g, Ciclev10015705m.g,
Ciclev10018871m.g, Ciclev10029726m.g, Ciclev10009999m.g, Ciclev10033933m.g, Ciclev10018044m.g, Ciclev10020951m.g, Ciclev10012512m.g, Ciclev10004107m.g, Ciclev10027125m.g, Ciclev10029065m.g, Ciclev10018147m.g, Ciclev10016662m.g, Ciclev10011186m.g, Ciclev10033990m.g, Ciclev10014323m.g, Ciclev10024287m.g, Ciclev10018746m.g, Ciclev10008539m.g, Ciclev10032218m.g, Ciclev10013477m.g, Ciclev10020311m.g, Ciclev10018076m.g, Ciclev10032324m.g, Ciclev10003462m.g, Ciclev10002092m.g,
Ciclev10000587m.g, Ciclev10003744m.g, Ciclev10003805m.g, Ciclev10014261m.g, Ciclev10003120m.g, Ciclev10031452m.g, Ciclev10016655m.g, Ciclev10014231m.g, Ciclev10029710m.g, Ciclev10015708m.g, Ciclev10003799m.g, Ciclev10014553m.g, Ciclev10013432m.g, Ciclev10031440m.g, Ciclev10001058m.g, Ciclev10018506m.g, Ciclev10029111m.g, Ciclev10021960m.g, Ciclev10016010m.g, Ciclev10009198m.g, Ciclev10001416m.g, Ciclev10019081m.g, Ciclev10003680m.g, Ciclev10022789m.g, Ciclev10007416m.g,
Ciclev10010221m.g, Ciclev10006969m.g, Ciclev10015355m.g, Ciclev10011555m.g, Ciclev10019257m.g, Ciclev10028640m.g, Ciclev10028471m.g, Ciclev10018313m.g, Ciclev10005761m.g, Ciclev10012958m.g, Ciclev10027665m.g, Ciclev10023981m.g, Ciclev10015887m.g, Ciclev10030813m.g, Ciclev10017097m.g, Ciclev10033492m.g, Ciclev10004884m.g, Ciclev10018337m.g, Ciclev10023547m.g, Ciclev10008549m.g, Ciclev10032769m.g, Ciclev10024354m.g, Ciclev10029365m.g, Ciclev10004678m.g, Ciclev10024611m.g,
Ciclev10021339m.g, Ciclev10010071m.g, Ciclev10001396m.g, Ciclev10024468m.g, Ciclev10030086m.g, Ciclev10021896m.g, Ciclev10012199m.g, Ciclev10022039m.g, Ciclev10010312m.g, Ciclev10010560m.g, Ciclev10012140m.g, Ciclev10030130m.g, Ciclev10004387m.g, Ciclev10003399m.g, Ciclev10019272m.g, Ciclev10008891m.g, Ciclev10022028m.g, Ciclev10023157m.g, Ciclev10024372m.g, Ciclev10023876m.g, Ciclev10027112m.g, Ciclev10011796m.g, Ciclev10005847m.g, Ciclev10009612m.g, Ciclev10019386m.g,
Ciclev10014750m.g, Ciclev10003252m.g, Ciclev10027883m.g, Ciclev10021514m.g, Ciclev10008313m.g, Ciclev10002384m.g, Ciclev10003752m.g, Ciclev10002430m.g, Ciclev10016345m.g, Ciclev10033408m.g, Ciclev10018203m.g, Ciclev10021077m.g, Ciclev10031791m.g, Ciclev10030655m.g, Ciclev10028431m.g, Ciclev10012553m.g, Ciclev10007227m.g, Ciclev10008637m.g, Ciclev10007882m.g, Ciclev10025246m.g, Ciclev10010207m.g, Ciclev10017421m.g, Ciclev10024588m.g, Ciclev10019149m.g, Ciclev10004383m.g,
Ciclev10014079m.g, Ciclev10032995m.g, Ciclev10027932m.g, Ciclev10002945m.g, Ciclev10007283m.g, Ciclev10016636m.g, Ciclev10028505m.g, Ciclev10032899m.g, Ciclev10027070m.g, Ciclev10015691m.g, Ciclev10020507m.g, Ciclev10030573m.g, Ciclev10025664m.g, Ciclev10016129m.g, Ciclev10010545m.g, Ciclev10024590m.g, Ciclev10000622m.g, Ciclev10000013m.g, Ciclev10003002m.g, Ciclev10028235m.g, Ciclev10027177m.g, Ciclev10003560m.g, Ciclev10021785m.g, Ciclev10033541m.g, Ciclev10033714m.g,
Ciclev10003154m.g, Ciclev10029187m.g, Ciclev10029894m.g, Ciclev10020328m.g, Ciclev10024225m.g, Ciclev10031141m.g, Ciclev10002538m.g, Ciclev10029797m.g, Ciclev10024427m.g, Ciclev10023537m.g, Ciclev10026247m.g, Ciclev10020015m.g, Ciclev10033471m.g, Ciclev10023652m.g, Ciclev10005465m.g, Ciclev10031208m.g, Ciclev10019786m.g, Ciclev10011418m.g, Ciclev10031970m.g, Ciclev10009349m.g, Ciclev10027371m.g, Ciclev10014253m.g, Ciclev10033689m.g, Ciclev10030039m.g, Ciclev10011557m.g,
Ciclev10030336m.g, Ciclev10003286m.g, Ciclev10003919m.g, Ciclev10030469m.g, Ciclev10013489m.g, Ciclev10008000m.g, Ciclev10027755m.g, Ciclev10003773m.g, Ciclev10004218m.g, Ciclev10015088m.g, Ciclev10019894m.g, Ciclev10003127m.g, Ciclev10021382m.g, Ciclev10030418m.g, Ciclev10016691m.g, Ciclev10009061m.g, Ciclev10007378m.g, Ciclev10019968m.g, Ciclev10032658m.g, Ciclev10002988m.g, Ciclev10032827m.g, Ciclev10024576m.g, Ciclev10005925m.g, Ciclev10023556m.g, Ciclev10021280m.g,
Ciclev10008333m.g, Ciclev10003634m.g, Ciclev10003138m.g, Ciclev10022648m.g, Ciclev10032794m.g, Ciclev10020920m.g, Ciclev10024732m.g, Ciclev10011736m.g, Ciclev10031803m.g, Ciclev10028711m.g, Ciclev10030177m.g, Ciclev10023805m.g, Ciclev10033744m.g, Ciclev10027557m.g, Ciclev10019217m.g, Ciclev10011554m.g, Ciclev10012687m.g, Ciclev10006735m.g, Ciclev10020505m.g, Ciclev10033371m.g, Ciclev10028177m.g, Ciclev10000782m.g, Ciclev10029955m.g, Ciclev10022544m.g, Ciclev10010229m.g,
Ciclev10017539m.g, Ciclev10023175m.g, Ciclev10006585m.g, Ciclev10026898m.g, Ciclev10026825m.g, Ciclev10022385m.g, Ciclev10014444m.g, Ciclev10000448m.g, Ciclev10006249m.g, Ciclev10018625m.g, Ciclev10027166m.g, Ciclev10002237m.g, Ciclev10013308m.g, Ciclev10020557m.g, Ciclev10008649m.g, Ciclev10027716m.g, Ciclev10012743m.g, Ciclev10006579m.g, Ciclev10015919m.g, Ciclev10004511m.g, Ciclev10023784m.g, Ciclev10010991m.g, Ciclev10029925m.g, Ciclev10030486m.g, Ciclev10031546m.g,
Ciclev10019546m.g, Ciclev10031993m.g, Ciclev10026939m.g, Ciclev10006126m.g, Ciclev10016633m.g, Ciclev10032022m.g, Ciclev10020236m.g, Ciclev10022836m.g, Ciclev10027117m.g, Ciclev10006974m.g, Ciclev10017780m.g, Ciclev10032341m.g, Ciclev10006931m.g, Ciclev10007076m.g, Ciclev10027316m.g, Ciclev10004136m.g, Ciclev10008136m.g, Ciclev10000812m.g, Ciclev10011688m.g, Ciclev10010910m.g, Ciclev10009427m.g, Ciclev10004632m.g, Ciclev10017002m.g, Ciclev10022303m.g, Ciclev10024924m.g,
Ciclev10018837m.g, Ciclev10020549m.g, Ciclev10012656m.g, Ciclev10031111m.g, Ciclev10027678m.g, Ciclev10028201m.g, Ciclev10022963m.g, Ciclev10003629m.g, Ciclev10011409m.g, Ciclev10018781m.g, Ciclev10030424m.g, Ciclev10001564m.g, Ciclev10017691m.g, Ciclev10031330m.g, Ciclev10017351m.g, Ciclev10006972m.g, Ciclev10003427m.g, Ciclev10000949m.g, Ciclev10000174m.g, Ciclev10033220m.g, Ciclev10023163m.g, Ciclev10028896m.g, Ciclev10010030m.g, Ciclev10008536m.g, Ciclev10020460m.g,
Ciclev10017938m.g, Ciclev10026986m.g, Ciclev10002858m.g, Ciclev10005452m.g, Ciclev10012620m.g, Ciclev10022947m.g, Ciclev10001293m.g, Ciclev10004576m.g, Ciclev10030257m.g, Ciclev10016498m.g, Ciclev10025388m.g, Ciclev10009913m.g, Ciclev10020118m.g, Ciclev10003456m.g, Ciclev10025242m.g, Ciclev10014143m.g, Ciclev10003178m.g, Ciclev10027209m.g, Ciclev10019345m.g, Ciclev10001493m.g, Ciclev10010764m.g, Ciclev10010178m.g, Ciclev10033816m.g, Ciclev10017175m.g, Ciclev10009505m.g,
Ciclev10017264m.g, Ciclev10023358m.g, Ciclev10026125m.g, Ciclev10023831m.g, Ciclev10028433m.g, Ciclev10032919m.g, Ciclev10018576m.g, Ciclev10031952m.g, Ciclev10014094m.g, Ciclev10003693m.g, Ciclev10020652m.g, Ciclev10016486m.g, Ciclev10019087m.g, Ciclev10007103m.g, Ciclev10008087m.g, Ciclev10007984m.g, Ciclev10020499m.g, Ciclev10002560m.g, Ciclev10001478m.g, Ciclev10015294m.g, Ciclev10002423m.g, Ciclev10006417m.g, Ciclev10013810m.g, Ciclev10022729m.g, Ciclev10026750m.g,
Ciclev10014942m.g, Ciclev10014385m.g, Ciclev10012042m.g, Ciclev10028067m.g, Ciclev10031420m.g, Ciclev10016996m.g, Ciclev10019677m.g, Ciclev10000844m.g, Ciclev10025116m.g, Ciclev10008984m.g, Ciclev10018933m.g, Ciclev10017718m.g, Ciclev10000451m.g, Ciclev10000880m.g, Ciclev10009982m.g, Ciclev10013359m.g, Ciclev10004167m.g, Ciclev10022792m.g, Ciclev10008248m.g, Ciclev10022874m.g, Ciclev10027474m.g, Ciclev10033499m.g, Ciclev10012342m.g, Ciclev10027730m.g, Ciclev10012059m.g,
Ciclev10006690m.g, Ciclev10027690m.g, Ciclev10028612m.g, Ciclev10028356m.g, Ciclev10030848m.g, Ciclev10032032m.g, Ciclev10001939m.g, Ciclev10031058m.g, Ciclev10018988m.g, Ciclev10033721m.g, Ciclev10010107m.g, Ciclev10018753m.g, Ciclev10016161m.g, Ciclev10005491m.g, Ciclev10019956m.g, Ciclev10027262m.g, Ciclev10002971m.g, Ciclev10010471m.g, Ciclev10008466m.g, Ciclev10021639m.g, Ciclev10013899m.g, Ciclev10010562m.g, Ciclev10024136m.g, Ciclev10005833m.g, Ciclev10023555m.g,
Ciclev10030561m.g, Ciclev10009800m.g, Ciclev10027856m.g, Ciclev10017418m.g, Ciclev10017174m.g, Ciclev10025746m.g, Ciclev10010800m.g, Ciclev10000047m.g, Ciclev10011020m.g, Ciclev10004917m.g, Ciclev10032941m.g, Ciclev10010916m.g, Ciclev10030770m.g, Ciclev10003524m.g, Ciclev10005697m.g, Ciclev10011659m.g, Ciclev10018931m.g, Ciclev10030742m.g, Ciclev10002026m.g, Ciclev10026641m.g, Ciclev10009544m.g, Ciclev10023565m.g, Ciclev10028503m.g, Ciclev10027028m.g, Ciclev10015550m.g,
Ciclev10005907m.g, Ciclev10013531m.g, Ciclev10023617m.g, Ciclev10000054m.g, Ciclev10006643m.g, Ciclev10008943m.g, Ciclev10002055m.g, Ciclev10033968m.g, Ciclev10018984m.g, Ciclev10000120m.g, Ciclev10016889m.g, Ciclev10023325m.g, Ciclev10008211m.g, Ciclev10023514m.g, Ciclev10019230m.g, Ciclev10019756m.g, Ciclev10019291m.g, Ciclev10014865m.g, Ciclev10027000m.g, Ciclev10013354m.g, Ciclev10014826m.g, Ciclev10027030m.g, Ciclev10013573m.g, Ciclev10009622m.g, Ciclev10006498m.g,
Ciclev10014588m.g, Ciclev10003078m.g, Ciclev10011344m.g, Ciclev10011799m.g, Ciclev10020642m.g, Ciclev10023151m.g, Ciclev10001418m.g, Ciclev10009423m.g, Ciclev10023880m.g, Ciclev10014709m.g, Ciclev10021063m.g, Ciclev10014667m.g, Ciclev10026592m.g, Ciclev10010062m.g, Ciclev10031010m.g, Ciclev10001143m.g, Ciclev10031955m.g, Ciclev10004259m.g, Ciclev10030368m.g, Ciclev10011359m.g, Ciclev10033777m.g, Ciclev10017561m.g, Ciclev10003377m.g, Ciclev10001073m.g, Ciclev10021189m.g,
Ciclev10024647m.g, Ciclev10017884m.g, Ciclev10004060m.g, Ciclev10024969m.g, Ciclev10010040m.g, Ciclev10029224m.g, Ciclev10003269m.g, Ciclev10008718m.g, Ciclev10003789m.g, Ciclev10025761m.g, Ciclev10000102m.g, Ciclev10030118m.g, Ciclev10002139m.g, Ciclev10013668m.g, Ciclev10004791m.g, Ciclev10022222m.g, Ciclev10027872m.g, Ciclev10004433m.g, Ciclev10010495m.g, Ciclev10033786m.g, Ciclev10008097m.g, Ciclev10013564m.g, Ciclev10003906m.g, Ciclev10005879m.g, Ciclev10029850m.g,
Ciclev10028315m.g, Ciclev10023707m.g, Ciclev10004794m.g, Ciclev10020737m.g, Ciclev10025197m.g, Ciclev10029592m.g, Ciclev10010236m.g, Ciclev10003079m.g, Ciclev10018214m.g, Ciclev10016832m.g, Ciclev10031488m.g, Ciclev10020453m.g, Ciclev10016008m.g, Ciclev10015541m.g, Ciclev10033436m.g, Ciclev10031622m.g, Ciclev10005834m.g, Ciclev10013794m.g, Ciclev10000060m.g

Regulon: Ciclev10017822m.g targets
